Organism: Actinacidiphila rubida. Proteins placed by automatic annotation (unreviewed entries).

Sub-pathway: D-glyceraldehyde 3-phosphate and glycerone phosphate from D-glucose
Step 2 of 4: glucose-6-phosphate isomerase (EC 5.3.1.9). Genes: pgi (SAMN05216267_100829, A0A1H8ID50)
  alpha-D-glucose 6-phosphate = beta-D-fructose 6-phosphate [RHEA:11816]
Step 3 of 4: diphosphate--fructose-6-phosphate 1-phosphotransferase (EC 2.7.1.90). Genes: pfp (SAMN05216267_1008177, A0A1H8IR32)
  beta-D-fructose 6-phosphate + diphosphate = beta-D-fructose 1,6-bisphosphate + phosphate + H(+) [RHEA:13613]
Step 3 of 4: 6-phosphofructokinase (EC 2.7.1.11). Genes: pfkA (SAMN05216267_1020155, A0A1H8N1L5), pfkA (SAMN05216267_1023105, A0A1H8NUI1)
  beta-D-fructose 6-phosphate + ATP = beta-D-fructose 1,6-bisphosphate + ADP + H(+) [RHEA:16109]
Step 4 of 4: fructose-bisphosphate aldolase (EC 4.1.2.13). Genes: SAMN05216267_102655 (A0A1H8PMF1)
  beta-D-fructose 1,6-bisphosphate = D-glyceraldehyde 3-phosphate + dihydroxyacetone phosphate [RHEA:14729]

Sub-pathway: D-glyceraldehyde 3-phosphate from glycerone phosphate
Step 1 of 1: triose-phosphate isomerase (EC 5.3.1.1). Genes: tpiA (SAMN05216267_100835, A0A1H8IF07)
  D-glyceraldehyde 3-phosphate = dihydroxyacetone phosphate [RHEA:18585]

Sub-pathway: pyruvate from D-glyceraldehyde 3-phosphate
Step 2 of 5: phosphoglycerate kinase (EC 2.7.2.3). Genes: pgk (SAMN05216267_100836, A0A1H8IF14)
  (2R)-3-phosphoglycerate + ATP = (2R)-3-phospho-glyceroyl phosphate + ADP [RHEA:14801]
Step 3 of 5: phosphoglycerate mutase (2,3-diphosphoglycerate-dependent) (EC 5.4.2.11); phosphoglycerate mutase (2,3-diphosphoglycerate-independent) (EC 5.4.2.12). Genes: gpmA (SAMN05216267_102463, A0A1H8P251)
  (2R)-2-phosphoglycerate = (2R)-3-phosphoglycerate [RHEA:15901]
Step 4 of 5: phosphopyruvate hydratase (EC 4.2.1.11). Genes: eno (SAMN05216267_103218, A0A1H8QZN4)
  (2R)-2-phosphoglycerate = phosphoenolpyruvate + H2O [RHEA:10164]
Step 5 of 5: pyruvate kinase (EC 2.7.1.40). Genes: SAMN05216267_100876 (A0A1H8IHS3), SAMN05216267_1020151 (A0A1H8N1J1)
  pyruvate + ATP = phosphoenolpyruvate + ADP + H(+) [RHEA:18157]

Pathway: glycolysis (carbohydrate degradation) in Actinacidiphila rubida.
